Organism: Pseudomonas cremoricolorata. Proteins placed by automatic annotation (unreviewed entries).

Sub-pathway: L-glutamate 5-semialdehyde from L-glutamate
Step 1 of 2: glutamate 5-kinase (EC 2.7.2.11). Genes: proB (LK03_09090, A0A089WQI2)
  L-glutamate + ATP = L-glutamyl 5-phosphate + ADP [RHEA:14877]
Step 2 of 2: glutamate-5-semialdehyde dehydrogenase (EC 1.2.1.41). Genes: proA (LK03_08220, A0A089WKZ7)
  L-glutamate 5-semialdehyde + phosphate + NADP(+) = L-glutamyl 5-phosphate + NADPH + H(+) [RHEA:19541]

Sub-pathway: L-proline from L-glutamate 5-semialdehyde
Step 1 of 1: pyrroline-5-carboxylate reductase (EC 1.5.1.2). Genes: proC (LK03_04385, A0A089WIV8)
  L-proline + NADP(+) = (S)-1-pyrroline-5-carboxylate + NADPH + 2 H(+) [RHEA:14109]
  L-proline + NAD(+) = (S)-1-pyrroline-5-carboxylate + NADH + 2 H(+) [RHEA:14105]

Pathway: L-proline biosynthesis (amino-acid biosynthesis) in Pseudomonas cremoricolorata.
